A KEGG organism pathway
Organism: Salinivibrio proteolyticus (Prokaryotes > Bacteria > other Gammaproteobacteria > Salinivibrio)
Genes are placed on KEGG's reference pathway by orthology. The organism may not use every step.

[Reactions]
  Gangliotriaosylceramide-II3 sulfate => Lactosylceramide sulfate. Gangliotriaosylceramide-II3 sulfate + H2O <=> Lactosylceramide sulfate + N-Acetyl-D-galactosamine (R12963, EC 3.2.1.52). Catalysed by hexosaminidase: N7E60_09250, N7E60_13270.
  Globoside => alpha-D-Galactosyl-(1->4)-beta-D-galactosyl-(1->4)-beta-D-glucosyl-(1<->1)-ceramide. alpha-D-Galactosyl-(1->4)-beta-D-galactosyl-(1->4)-beta-D-glucosyl-(1<->1)-ceramide + N-Acetyl-D-galactosamine <=> Globoside + H2O (R04184, EC 3.2.1.52). Catalysed by hexosaminidase: N7E60_09250, N7E60_13270.
  N-Acetyl-D-galactosaminyl-(N-acetylneuraminyl)-D-galactosyl-D-glucosylceramide => GM3. N-Acetyl-D-galactosaminyl-(N-acetylneuraminyl)-D-galactosyl-D-glucosylceramide + H2O <=> GM3 + N-Acetyl-D-galactosamine (R04586, EC 3.2.1.52). Catalysed by hexosaminidase: N7E60_09250, N7E60_13270.
  GA2 => Lactosylceramide. GA2 + H2O <=> Lactosylceramide + N-Acetyl-D-galactosamine (R03492, EC 3.2.1.52). Catalysed by hexosaminidase: N7E60_09250, N7E60_13270.

This pathway is Sphingolipid metabolism - Salinivibrio proteolyticus.
KEGG pathway spro00600
Class: Metabolism > Lipid metabolism
